Glycolysis in Granulosicoccus antarcticus IMCC3135
Subsystem of EMBL GEMs Granulosicoccus antarcticus IMCC3135, a genome-scale metabolic model of Granulosicoccus antarcticus IMCC3135. It holds 3 reactions and 4 genes.
The model file names no subsystems; reactions are grouped by the subsystem or pathway that their identifiers have in BiGG, VMH, KEGG or MetaCyc, so a group may be only a fragment of its pathway.

1. Dehydrogluconokinase, EC 2.7.1.13
   ATP + 2 H+ + 2-Dehydro-D-gluconate -> ADP + 6-Phospho-2-dehydro-D-gluconate  (cytosol)
   Genes: WP_088922097.1

2. Phosphogluconate 2 dehydrogenase, EC 1.1.1.43
   NADPH + 6-Phospho-2-dehydro-D-gluconate <-> 6-Phospho-D-gluconate + 2 H+ + NADP+  (cytosol)
   Genes: WP_088921164.1

3. GADktpp, EC 1.1.99.3
   FAD [cytosol] + D-Gluconate [periplasm] <-> FADH2 [cytosol] + 2-Dehydro-D-gluconate [periplasm]
   Genes: WP_088916385.1 and WP_088919831.1